chlorophyll cycle

Organism: Zea mays NC358
Source: MaizeGDB_E2P2_NC358 E2P2 pathway table (computationally predicted pathway/genome database)

Identifier: PWY-5068
Synonyms: chlorophyll b biosynthesis
Pathway class: Chlorophyll a Biosynthesis
Linked pathways: chlorophyll a -> chlorophyll a degradation I; phytyl diphosphate -> phytyl diphosphate biosynthesis; chlorophyllide a -> 3,8-divinyl-chlorophyllide a biosynthesis I (aerobic, light-dependent)
Evidence in the reference record: computational
References: PMID 9770552

Summary (from the reference record of this pathway):
General Information: Chlorophyll a (Chla) and chlorophyll b (Chlb) are the light harvesting pigments that function to capture photons and transfer them to the reaction centers. Chla and Chlb share the same structure except for the side chain at C-7 which is a methyl group in Chla and a formyl group in Chlb. Whereas the biosynthesis of Chla has been widely reported (see chlorophyll a biosynthesis I and chlorophyll a biosynthesis II), that of Chlb has been more elusive. Although it has long been known that Chla appears before Chlb when chlorophyll synthesis begins, little was known of the formation of the formyl group of Chlb. The discovery of the chlorophyllide a oxidase (CAO) showed that this enzyme was sufficient for the transition of a- to b-type chlorophyll pigments [PMID 10758481, 10468639]. The subsequent reduction of Chlb, back to Chla (and its hydrolysis to chlorophyllide a) suggested the existence of a cyclic pathway for chlorophylls interconversion [PMID 8576141, 16228557].

Reactions in order:
1. chlorophyllide b + phytyl diphosphate + 2 H+ => chlorophyll b + diphosphate (EC 2.5.1.62; RXN-7674)
   no enzyme is linked to this step in the database
   follows step 7
2. chlorophyll b + NAD(P)H => 71-hydroxychlorophyll a + NAD(P)+ (EC 1.1.1.294; RXN-7678)
   enzyme: chlorophyll(ide) b reductase, encoded by Zm00037ab119330, Zm00037ab220510
3. 71-hydroxychlorophyll a + 2 reduced ferredoxin [iron-sulfur] cluster + 2 H+ => chlorophyll a + 2 oxidized ferredoxin [iron-sulfur] cluster + H2O (EC 1.17.7.2; RXN-7679)
   enzyme: 7-hydroxymethyl chlorophyll a reductase, encoded by Zm00037ab038700
4. chlorophyll a + diphosphate => chlorophyllide a + phytyl diphosphate + H+ (EC 2.5.1.62; RXN1F-66)
   enzyme: chlorophyll synthase, encoded by Zm00037ab290500
5. chlorophyllide a + dioxygen + NADPH + H+ => 71-hydroxychlorophyllide a + H2O + NADP+ (EC 1.13.12.14; RXN-7676)
   no enzyme is linked to this step in the database
6. 71-hydroxychlorophyllide a + dioxygen + NADPH + H+ => 71-dihydroxychlorophyllide a + H2O + NADP+ (EC 1.13.12.14; RXN-7677)
   no enzyme is linked to this step in the database
7. 71-dihydroxychlorophyllide a => chlorophyllide b + H2O (RXN-18400; spontaneous)

Genes (4): Zm00037ab119330, Zm00037ab220510, Zm00037ab038700, Zm00037ab290500
